Organism: Paracoccus seriniphilus. Proteins placed by automatic annotation (unreviewed entries).

Member: pyrroloquinoline-quinone synthase (EC 1.3.3.11). Genes: pqqC (SAMN05444959_10122, A0A239PM72)
  6-(2-amino-2-carboxyethyl)-7,8-dioxo-1,2,3,4,7,8-hexahydroquinoline-2,4-dicarboxylate + 3 O2 = pyrroloquinoline quinone + 2 H2O2 + 2 H2O + H(+) [RHEA:10692]
Member: PqqA peptide cyclase (EC 1.21.98.4). Genes: pqqE (SAMN05444959_10120, A0A239PLH6)
  [PQQ precursor protein] + S-adenosyl-L-methionine = E-Y cross-linked-[PQQ precursor protein] + 5'-deoxyadenosine + L-methionine + H(+) [RHEA:56836]
Other members. Genes: SAMN05444959_10121 (A0A239PKX9), pqqA (SAMN05444959_10124, A0A239PKY0), pqqB (SAMN05444959_10123, A0A239PLN5)

Pathway: pyrroloquinoline quinone biosynthesis (cofactor biosynthesis) in Paracoccus seriniphilus.
